Organism: Flavobacterium chilense. Proteins placed by automatic annotation (unreviewed entries).

Member: N-acetylmuramic acid 6-phosphate etherase (EC 4.2.1.126). Genes: murQ (SAMN05444484_10175, A0A1M6XBP0), murQ (SAMN05444484_101538, A0A1M6YES7)
  N-acetyl-D-muramate 6-phosphate + H2O = N-acetyl-D-glucosamine 6-phosphate + (R)-lactate [RHEA:26410]

Pathway: N-acetylmuramate degradation (amino-sugar metabolism) in Flavobacterium chilense.
